MapMan bin: Protein homeostasis > ubiquitin-proteasome system > membrane-associated protein degradation > lipid droplet-associated protein degradation (LDAD)
Species: Oryza alta
Database: MapMan bin assignment (PLAZA 5.0)
Identifier: 19.2.4.4
Parent bin: Protein homeostasis > ubiquitin-proteasome system > membrane-associated protein degradation
Child terms with annotated genes: Protein homeostasis > ubiquitin-proteasome system > membrane-associated protein degradation > lipid droplet-associated protein degradation (LDAD) > substrate-to-CDC48 bridging factor (PUX10) (2)

Protein homeostasis > ubiquitin-proteasome system > membrane-associated protein degradation > lipid droplet-associated protein degradation (LDAD) > substrate-to-CDC48 bridging factor (PUX10) (2):
- GWHGAZTO009413
- GWHGAZTO061733
